(R)-pantothenate biosynthesis in Weeksella virosa DSM 16922

Class: Cofactor biosynthesis. Proteins placed by automatic annotation (unreviewed entries).

Sub-pathway: (R)-pantoate from 3-methyl-2-oxobutanoate
Step 1 of 2: 3-methyl-2-oxobutanoate hydroxymethyltransferase (EC 2.1.2.11). Genes: panB (Weevi_0622, F0NZT0)
  (6R)-5,10-methylene-5,6,7,8-tetrahydrofolate + 3-methyl-2-oxobutanoate + H2O = 2-dehydropantoate + (6S)-5,6,7,8-tetrahydrofolate [RHEA:11824]

Sub-pathway: beta-alanine from L-aspartate
Step 1 of 1: aspartate 1-decarboxylase (EC 4.1.1.11). Genes: panD (Weevi_0983, F0P1Y2)
  L-aspartate + H(+) = beta-alanine + CO2 [RHEA:19497]

Sub-pathway: (R)-pantothenate from (R)-pantoate and beta-alanine
Step 1 of 1: pantoate--beta-alanine ligase (AMP-forming) (EC 6.3.2.1). Genes: panC (Weevi_0982, F0P1Y1)
  (R)-pantoate + beta-alanine + ATP = (R)-pantothenate + AMP + diphosphate + H(+) [RHEA:10912]
